MapMan bin: Nucleotide metabolism > purines > salvage pathway > hypoxanthine/guanine phosphoribosyltransferase
Species: Lonicera japonica
Database: MapMan bin assignment (PLAZA 5.0)
Identifier: 6.1.3.2
Parent bin: Nucleotide metabolism > purines > salvage pathway

Genes assigned to this bin (1):
- Lj7C386G15
